EMBL GEMs Prevotella saccharolytica JCM 17484, a genome-scale metabolic model of Prevotella saccharolytica JCM 17484: subsystems with one or two reactions
The model file names no subsystems; reactions are grouped by the subsystem or pathway that their identifiers have in BiGG, VMH, KEGG or MetaCyc, so a group may be only a fragment of its pathway.

Ubiquinone and other terpenoid-quinone biosynthesis
1. 2 succinyl 6 hydroxy 2 4 cyclohexadiene 1 carboxylate synthase (2S6HCCi), EC 2.2.1.9, 2.5.1.64, 4.1.1.71
   2-Oxoglutarate + H+ + Isochorismate → 2-Succinyl-6-hydroxy-2,4-cyclohexadiene-1-carboxylate + CO2 + Pyruvate  (cytosol)
   Genes: WP_025799681.1

Tyrosine metabolism
1. 5 carboxymethyl 2 hydroxymuconate delta isomerase (5CM2HMUDI), EC 5.3.3.10
   5-Carboxymethyl-2-hydroxymuconate → 5-Carboxy-2-oxohept-3-enedioate  (cytosol)
2. 2-hydroxyhepta-2,4-diene-1,7-dioate isomerase (HHDDI)
   2-Hydroxyhepta-2-4-dienedioate ⇌ 2-Oxohept-3-ene-1,7-dioate  (cytosol)
   Genes: WP_025798769.1

Aminosugars metabolism
1. Phosphoacetylglucosamine mutase (ACGAMPM), EC 5.4.2.3
   N-Acetyl-D-glucosamine 6-phosphate ⇌ N-Acetyl-D-glucosamine 1-phosphate  (cytosol)

Pyruvate metabolism
1. Acetate kinase (ACKr), EC 2.7.2.15
   Acetate + ATP ⇌ Acetyl phosphate + ADP  (cytosol)
2. Phosphotransacetylase (PTAr), EC 2.3.1.8
   Acetyl-CoA + Phosphate ⇌ Acetyl phosphate + CoA  (cytosol)
   Genes: WP_025797355.1

Propanoate metabolism
1. Acetyl-CoA synthase (propionate) (ACS2), EC 6.2.1.17
   ATP + CoA + Propionate (n-C3:0) → AMP + Propanoyl-CoA + Diphosphate  (cytosol)
   Genes: WP_025797082.1
2. Propionyl-CoA carboxylase (PPCOAC), EC 6.4.1.3
   ATP + Bicarbonate + Propanoyl-CoA → ADP + H+ + (S)-Methylmalonyl-CoA + Phosphate  (cytosol)

Nucleotide Metabolism
1. Adenylate kinase (Inorganic triphosphate) (ADK2), EC 2.7.4.3
   AMP + Inorganic triphosphate ⇌ ADP + Diphosphate  (cytosol)
   Genes: WP_025799816.1
2. CMP deaminase (CMPDAi), EC 3.5.4.12
   CMP + H+ + H2O → Ammonium + UMP  (cytosol)
   Genes: WP_025797744.1

Nucleotides
1. Adenylate kinase (d form) (ADKd)
   DAMP + DATP ⇌ 2 DADP  (cytosol)
   Genes: WP_025799816.1

IMP Biosynthesis
1. Phosphoribosylaminoimidazole carboxylase (AIRCr), EC 4.1.1.21
   5-amino-1-(5-phospho-D-ribosyl)imidazole + CO2 ⇌ 5-amino-1-(5-phospho-D-ribosyl)imidazole-4-carboxylate + H+  (cytosol)
   Genes: WP_009161173.1

Stickland Reaction
1. D-alanine transaminase (ALATA_D), EC 2.6.1.21
   2-Oxoglutarate + D-Alanine ⇌ D-Glutamate + Pyruvate  (cytosol)

Redox Metabolism
1. Aldehyde dehydrogenase  formaldehyde  NAD (ALDD1), EC 1.2.1.46
   Formaldehyde + H2O + NAD+ → Formate + 2 H+ + NADH  (cytosol)

ARG transport
1. Arginine/ornithine antiporter (ARGORNt7)
   Ornithine [cytosol] + L-Arginine [extracellular space] ⇌ L-Arginine [cytosol] + Ornithine [extracellular space]

Starch and sucrose metabolism
1. Beta-glucosidase (BGLA), EC 3.2.1.74
   H2O + Cellobiose → 2 D-Glucose  (cytosol)
   Genes: WP_009163477.1 or WP_025798318.1
2. Alpha glucosidase (MALT), EC 3.2.1.20
   H2O + Maltose → 2 D-Glucose  (cytosol)
   Genes: WP_025797802.1

Cellulose Metabolism
1. Celluase (CELASE2)
   2 H2O + Cellulose (n=6 repeating units) → 3 Cellobiose  (cytosol)

Alternate Carbon and Nitrogen source, Amines and Polyamines Metabolism
1. CHOLINE-SULFATASE-RXN (CHOLSH), EC 3.1.6.6
   H2O + Choline sulfate → Choline + H+ + Sulfate  (cytosol)
   Genes: WP_025798925.1

Membrane bioenergetics
1. Menauinol oxidase  72 protons (CYTB_B3)
   4 H+ [cytosol] + 0.5 O2 [cytosol] + Menaquinol 7 [cytosol] → H2O [cytosol] + 4 H+ [extracellular space] + Menaquinone 7 [cytosol]
2. NADH dehydrogenase  Menaquinone 7  no proton (NADH4)
   H+ + NADH + Menaquinone 7 → NAD+ + Menaquinol 7  (cytosol)
   Genes: WP_025798234.1

Lysine biosynthesis
1. Dihydrodipicolinate reductase (NADH) reversible (DHDPRx_r), EC 1.3.1.26
   2,3-Dihydrodipicolinate + H+ + NADH ⇌ NAD+ + 2,3,4,5-Tetrahydrodipicolinate  (cytosol)
   Genes: WP_025796653.1

Folate biosynthesis
1. Dihydroneopterin aldolase (DHNPA_1)
   Dihydroneopterin → Glycolaldehyde + 2 Amino 4 hydroxy 6 hydroxymethyl 7 8 dihydropteridine  (cytosol)
   Genes: WP_081764406.1

Aromatic Compounds Degradation, B Ketoadipate pathway
1. Dehydroshikimate dehydratase (DHSKDH), EC 4.2.1.118
   3-Dehydroshikimate → H2O + 3,4-Dihydroxybenzoate  (cytosol)

Fatty acid activation
1. Fatty acid  CoA ligase  hexadecanoate (FACOAL160), EC 6.2.1.3
   ATP + CoA + Hexadecanoate (n-C16:0) → AMP + Palmitoyl-CoA (n-C16:0CoA) + Diphosphate  (cytosol)
   Genes: WP_025796589.1

Fatty acid synthesis
1. Fatty acid biosynthesis (n-C20:0) (FASC200ACP)
   3 H+ + Malonyl-[acyl-carrier protein] + 2 NADPH + Octadecanoyl-ACP (n-C18:0ACP) → Acyl carrier protein + CO2 + H2O + 2 NADP+ + Eicosanoyl-ACP (n-C20:0)  (cytosol)

Energy Metabolism
1. Ferredoxin : nadp reductase (FRNDPR2r)
   H+ + NADH + 2 NADP+ + Ferredoxin (reduced form 4:2) → NAD+ + 2 NADPH + Ferredoxin (oxidized form 4:2)  (cytosol)
2. Ferredoxin NADH linked hydrogenase (HYDFDN)
   3 H+ + NADH + Ferredoxin (reduced form 4:2) → 2 H2 + NAD+ + Ferredoxin (oxidized form 4:2)  (cytosol)

Glucan Metabolism
1. Glucan hydrolysis by beta-1,4- and beta-1,3 glucosidase (GLS)
   3 H2O + Beta-1,3/1,4-glucan (Barley, n=4, Glc beta1->3,4 Glc) → 4 D-Glucose  (cytosol)
   Genes: WP_009163477.1 or WP_025798318.1
2. Glucan hydrolysis by beta-1,4- and beta-1,3 glucosidase (GLS2)
   5 H2O + Beta-1,3/1,4-glucan (Barley, n=6, Glc beta1->3,4 Glc) → 6 D-Glucose  (cytosol)
   Genes: WP_009163477.1 or WP_025798318.1

Glycogen Metabolism
1. Glycogen hydrolysis by samylases (GLYCOe)
   1124 H2O + Glycogen (n=1500 repeat units) (glc alpha 1,4/6 glc) → 750 D-Glucose + 375 Maltose  (extracellular space)
   Genes: WP_025796671.1

Methylglyoxal Metabolism
1. Hydroxyacylglutathione hydrolase (GLYOX), EC 3.1.2.6
   H2O + (R)-S-Lactoylglutathione → Reduced glutathione + H+ + D-Lactate  (cytosol)
   Genes: WP_025798655.1
2. Methylglyoxal synthase (MGSA), EC 4.2.3.3
   Dihydroxyacetone phosphate → Methylglyoxal + Phosphate  (cytosol)
   Genes: WP_025798889.1 (can also be spontaneous)

Calvin cycle/Pentose phosphate pathway
1. Glyoxalase I; Ni-dependent (GLYOX_1), EC 4.4.1.5
   (R)-S-Lactoylglutathione ⇌ Reduced glutathione + Methylglyoxal  (cytosol)

Glutathione metabolism
1. Glutathione peridoxase (GTHPi), EC 1.11.1.9
   2 Reduced glutathione + Hydrogen peroxide → Oxidized glutathione + 2 H2O  (cytosol)
   Genes: WP_025797672.1 or WP_025797936.1

Butanoate metabolism
1. HCO3 equilibration reaction (HCO3E), EC 4.2.1.1
   CO2 + H2O ⇌ H+ + Bicarbonate  (cytosol)
   Genes: none (spontaneous)

Carbohydrates and related molecules
1. Alpha N arabinofuranosidase (LAAF)
   3 H2O + Alpha L Arabinan → 3 L-Arabinose  (extracellular space)
   Genes: WP_025799258.1

Laminarine Metabolism
1. Laminaribiase (LMN2)
   H2O + Laminaribiose → 2 D-Glucose  (cytosol)
   Genes: WP_009163477.1 or WP_025798318.1

Fructose and mannose metabolism
1. Mannose 1 phosphate guanylyltransferase (MAN1PT), EC 2.7.7.13
   GTP + H+ + D-Mannose 1-phosphate → GDP-D-mannose + Diphosphate  (cytosol)
   Genes: WP_025797808.1
2. L-rhamnose transport via proton symport (RMNt)
   H+ [extracellular space] + L-Rhamnose [extracellular space] → H+ [cytosol] + L-Rhamnose [cytosol]
   Genes: WP_025797574.1

Vitamins and Cofactor Biosynthesis
1. 2C-methyl-D-erythritol 2,4 cyclodiphosphate dehydratase (MECDPDH4)
   2-C-methyl-D-erythritol 2,4-cyclodiphosphate + H+ + Ferredoxin (reduced form 4:2) → 1-hydroxy-2-methyl-2-(E)-butenyl 4-diphosphate + H2O + Ferredoxin (oxidized form 4:2)  (cytosol)
2. Phosphopantothenate-cysteine ligase (PPNCL), EC 6.3.2.5
   D-4'-Phosphopantothenate + CTP + L-Cysteine → N-((R)-4-Phosphopantothenoyl)-L-cysteine + CDP + H+ + Phosphate  (cytosol)
   Genes: WP_025798445.1

Nicotinate and nicotinamide metabolism
1. NAPRTase (NAPRT), EC 2.4.2.11
   H+ + Nicotinate + 5-Phospho-alpha-D-ribose 1-diphosphate → Nicotinate D-ribonucleotide + Diphosphate  (cytosol)
   Genes: WP_025797957.1

Other
1. Ammomnium proton dissociation (NH3c)
   H+ + Ammonia ⇌ Ammonium  (cytosol)
   Genes: none (spontaneous)

Biomass and maintenance functions
1. Nucleoside-triphosphatase (ATP) (NTP1), EC 3.6.4.9
   ATP + H2O → ADP + H+ + Phosphate  (cytosol)
   Genes: WP_025797553.1 or WP_025799979.1
2. ATP maintenance requirement (ATPM), EC 3.6.1.15, 3.6.1.3, 3.6.1.5
   ATP + H2O → ADP + H+ + Phosphate  (cytosol)
   Genes: none (spontaneous)

Nitrite metabolism
1. NTRARz
   Nitrate + Reduced thioredoxin → H2O + Nitrite + Oxidized thioredoxin  (cytosol)
   Genes: WP_025797178.1

TCA cycle
1. Pyruvate carboxylase (PC), EC 6.4.1.1
   ATP + Bicarbonate + Pyruvate → ADP + H+ + Oxaloacetate + Phosphate  (cytosol)
   Genes: WP_025799767.1

Nucleotides and nucleic acids
1. Phosphoribosylaminoimidazole synthetase (PRAIS_1), EC 6.3.3.1
   ATP + 2-(Formamido)-N1-(5-phospho-D-ribosyl)acetamidine → ADP + 5-amino-1-(5-phospho-D-ribosyl)imidazole + H+ + Phosphate  (cytosol)
2. Uricase (URIC), EC 1.7.3.3
   2 H2O + O2 + Urate → Allantoin + CO2 + Hydrogen peroxide  (cytosol)

Raffinose Metabolism
1. Raffinose hydrolyzing enzyme (RAFH), EC 3.2.1.26
   H2O + Raffinose → D-Fructose + Melibiose  (cytosol)
   Genes: WP_025797652.1

Cofactor Metabolism
1. SHCHCS
   Isochorismate + Succinic semialdehyde → 2-Succinyl-6-hydroxy-2,4-cyclohexadiene-1-carboxylate + Pyruvate  (cytosol)

Glycogen and sucrose metabolism
1. Sucrose phosphate synthase (SPS), EC 2.4.1.14
   D-Fructose 6-phosphate + UDPglucose → H+ + Sucrose 6-phosphate + UDP  (cytosol)
   Genes: WP_025797236.1

Oxidoreduction of electron transfer metabolites
1. Succinyl-coA reductase (NADPH) (SSCOARy), EC 1.2.1.76
   H+ + NADPH + Succinyl-CoA ⇌ CoA + NADP+ + Succinic semialdehyde  (cytosol)

Lipopolysaccharide biosynthesis
1. DTDP-4-dehydrorhamnose reductase (TDPDRRr), EC 1.1.1.133
   DTDP-L-rhamnose + NADP+ ⇌ DTDP-4-dehydro-6-deoxy-L-mannose + H+ + NADPH  (cytosol)
   Genes: WP_025798216.1

Cofactor and Prosthetic Group Metabolism
1. Hydrogen peroxide reductase (thioredoxin) (THIORDXi), EC 1.11.1.16
   Hydrogen peroxide + Reduced thioredoxin → 2 H2O + Oxidized thioredoxin  (cytosol)
   Genes: (WP_025797668.1 and WP_025798277.1) or (WP_025797668.1 and WP_036903893.1)